EMBL GEMs Bartonella apis BBC0122, a genome-scale metabolic model of Bartonella apis BBC0122: subsystems with one or two reactions
The model file names no subsystems; reactions are grouped by the subsystem or pathway that their identifiers have in BiGG, VMH, KEGG or MetaCyc, so a group may be only a fragment of its pathway.

Benzoate degradation
- Coenzyme A + 3-Oxoadipyl-CoA => Acetyl-CoA + Succinyl-CoA in the cytosol. 3-oxoadipyl-CoA thiolase (EC 2.3.1.174), encoded by WP_077990844.1.

Aminosugars metabolism
- N-Acetyl-D-glucosamine 6-phosphate <=> N-Acetyl-D-glucosamine 1-phosphate in the cytosol. Phosphoacetylglucosamine mutase (EC 5.4.2.3), no gene assigned.

Carbohydrate Metabolism
- (S)-2-Acetolactate + H+ => CO2 + R Acetoin in the cytosol. Acetolactate decarboxylase (EC 4.1.1.5), encoded by WP_077994284.1.

Nucleotide Metabolism
- AMP + Inorganic triphosphate <=> ADP + Diphosphate in the cytosol. Adenylate kinase (Inorganic triphosphate) (EC 2.7.4.3), encoded by WP_077992500.1.
- ATP + Ammonium + UTP => ADP + CTP + 2 H+ + Phosphate in the cytosol. CTP synthase  NH3 (EC 6.3.4.2), encoded by WP_077994508.1.

Purine metabolism (De novo)
- 5-amino-1-(5-phospho-D-ribosyl)imidazole + ATP + CO2 + H2O => 5-amino-1-(5-phospho-D-ribosyl)imidazole-4-carboxylate + ADP + 2 H+ + Phosphate in the cytosol. Phosphoribosylaminoimidazole carboxylase  ATP dependent, encoded by WP_077993981.1 and WP_077993983.1.

IMP Biosynthesis
- 5-amino-1-(5-phospho-D-ribosyl)imidazole + CO2 <=> 5-amino-1-(5-phospho-D-ribosyl)imidazole-4-carboxylate + H+ in the cytosol. Phosphoribosylaminoimidazole carboxylase (EC 4.1.1.21), encoded by WP_077993981.1 and WP_077993983.1.

Stickland Reaction
- 2-Oxoglutarate + D-Alanine <=> D-Glutamate + Pyruvate in the cytosol. D-alanine transaminase (EC 2.6.1.21), encoded by WP_077994292.1.

Glycerolipid metabolism
- D-Glyceraldehyde + H+ + Nicotinamide adenine dinucleotide phosphate - reduced => Glycerol + Nicotinamide adenine dinucleotide phosphate in the cytosol. Alcohol dehydrogenase  glycerol  NADP (EC 1.1.1.72), encoded by WP_077994365.1 or WP_077994663.1.
- D-Glyceraldehyde + H2O + Nicotinamide adenine dinucleotide => (R)-Glycerate + 2 H+ + Nicotinamide adenine dinucleotide - reduced in the cytosol. D-Glyceraldehyde dehydrogenase (EC 1.2.1.3), encoded by WP_077993514.1.

Redox Metabolism
- Formaldehyde + H2O + Nicotinamide adenine dinucleotide => Formate + 2 H+ + Nicotinamide adenine dinucleotide - reduced in the cytosol. Aldehyde dehydrogenase  formaldehyde  NAD (EC 1.2.1.46), encoded by WP_077993197.1 or WP_077993514.1.

Glycine, serine and threonine metabolism
- Betaine aldehyde + H2O + Nicotinamide adenine dinucleotide => Glycine betaine + 2 H+ + Nicotinamide adenine dinucleotide - reduced in the cytosol. Betaine-aldehyde dehydrogenase (EC 1.2.1.8), encoded by WP_077993514.1.
- Glycine + H+ + Lipoylprotein => CO2 + S Aminomethyldihydrolipoylprotein in the cytosol. Glycine-cleavage complex (EC 1.4.4.2), encoded by WP_077993743.1.

Alternate Carbon and Nitrogen source, Amines and Polyamines Metabolism
- Betaine aldehyde + H2O + Nicotinamide adenine dinucleotide phosphate => Glycine betaine + 2 H+ + Nicotinamide adenine dinucleotide phosphate - reduced in the cytosol. Betaine-aldehyde dehydrogenase (EC 1.2.1.8), encoded by WP_077993514.1.

Cellulose Metabolism
- Phosphate + Cellobiose <=> D-Glucose 1-phosphate + D-Glucose in the cytosol. Cellobiose phosphorylase (EC 2.4.1.20), encoded by WP_077990521.1.

Other Amino Acid Metabolism
- Choline + Nicotinamide adenine dinucleotide => Betaine aldehyde + H+ + Nicotinamide adenine dinucleotide - reduced in the cytosol. Choline dehydrogenase (EC 1.1.1.1), encoded by WP_077992885.1.
- D-Alanine + H2O + O2 => Hydrogen peroxide + Ammonium + Pyruvate in the cytosol. D amino acid oxidase (EC 1.4.3.3), encoded by WP_077991568.1.

Purine metabolism
- ATP + Deoxyadenosine => ADP + DAMP + H+ in the cytosol. Deoxyadenosine kinase (EC 2.7.1.76), no gene assigned.
- ATP + Deoxyguanosine => ADP + DGMP + H+ in the cytosol. Deoxyguanosine kinase (EC 2.7.1.113, 2.7.1.145, 2.7.1.74), no gene assigned.

Secondary transporters
- 2-Dehydro-3-deoxy-D-gluconate [extracellular space] + H+ [extracellular space] <=> 2-Dehydro-3-deoxy-D-gluconate [cytosol] + H+ [cytosol]. 2-dehydro-3-deoxy-D-gluconate transport via proton symport, reversible, encoded by WP_077990269.1 or WP_077992404.1.

Folate biosynthesis
- Dihydroneopterin => Glycolaldehyde + 2 Amino 4 hydroxy 6 hydroxymethyl 7 8 dihydropteridine in the cytosol. Dihydroneopterin aldolase, encoded by WP_077992022.1.

Phenylacetyl-CoA pathway
- Coenzyme A + 2 H2O + 1,2-Dihydroxy-1,2-dihydrophenylacetyl-CoA => (3S)-3-Hydroxyadipyl-CoA + Acetyl-CoA + H+ + H2 in the cytosol. 1,2-Dihydroxy-1,2-dihydrophenylacetyl-CoA Hydratase/Isomerase/Ketothiolase complex, encoded by WP_077990844.1 and WP_077992654.1 and WP_077992656.1.

Pyrimidine catabolism
- 5,6-dihydrouracil + H2O => H+ + N-Carbamoyl-beta-alanine in the cytosol. Dihydropyrimidinase (5,6-dihydrouracil) (EC 3.5.2.2), no gene assigned.
- 2 H+ + H2O + N-Carbamoyl-beta-alanine => Beta-Alanine + CO2 + Ammonium in the cytosol. B-ureidopropionase (EC 3.5.1.6), encoded by WP_077990807.1.

Methane metabolism
- Formate + Nicotinamide adenine dinucleotide => CO2 + Nicotinamide adenine dinucleotide - reduced in the cytosol. Formate dehydrogenase (EC 1.2.1.2), encoded by (WP_077991767.1 and WP_077994441.1) or (WP_077993929.1 and WP_077993936.1 and WP_077993947.1).

Energy Metabolism
- 2 Fe3+ [extracellular space] + Ubiquinol [cytosol] => 2 Fe2+ [extracellular space] + 2 H+ [extracellular space] + Ubiquinone [cytosol]. Quinon:iron(III) oxidoreductase, no gene assigned.

Membrane bioenergetics
- FMN + H+ + Nicotinamide adenine dinucleotide phosphate - reduced => Nicotinamide adenine dinucleotide phosphate + Flavin mononucleotide reduced in the cytosol. FMN reductase  NADPH dependent, no gene assigned.

Glycolysis
- Flavin adenine dinucleotide oxidized [cytosol] + D-Gluconate [periplasm] <=> Flavin adenine dinucleotide reduced [cytosol] + 2-Dehydro-D-gluconate [periplasm]. GADktpp (EC 1.1.99.3), encoded by WP_077994250.1 and WP_077994260.1.

One carbon pool by folate
- 5,6,7,8-Tetrahydrofolate + S Aminomethyldihydrolipoylprotein => 5,10-Methylenetetrahydrofolate + Ammonium + Dihydrolipolprotein in the cytosol. Glycine cleavage complex (EC 2.1.2.10), no gene assigned.

Galactose metabolism
- H2O + Tryptophanyl-beta-D-glucuronide => D-Glucuronate + H+ + L-Tryptophan in the cytosol. Beta-glucuronidase (tryptophanyl), no gene assigned.
- L-Tryptophan + UDP-D-glucuronate <=> UDP + Tryptophanyl-beta-D-glucuronide in the cytosol. Glucuronosyltransferase (tryptophanyl), no gene assigned.

Calvin cycle/Pentose phosphate pathway
- (R)-S-Lactoylglutathione <=> Reduced glutathione + Methylglyoxal in the cytosol. Glyoxalase I; Ni-dependent (EC 4.4.1.5), encoded by WP_077992335.1.

Glutathione metabolism
- Reduced glutathione + H2O => Cys-Gly + L-Glutamate in the cytosol. Glutathione hydralase (periplasmic) (EC 3.4.19, 3.4.19.13), no gene assigned.

Channel-type facilitator
- Potassium [cytosol] + H+ [extracellular space] => H+ [cytosol] + Potassium [extracellular space]. Potassium transport out via proton antiport, encoded by WP_077994303.1 or WP_077994307.1 or WP_077994726.1.

Fructose and mannose metabolism
- GTP + H+ + D-Mannose 1-phosphate => GDP-D-mannose + Diphosphate in the cytosol. Mannose 1 phosphate guanylyltransferase (EC 2.7.7.13), encoded by WP_077990390.1.

Polyprenyl Metabolism
- 2-C-methyl-D-erythritol 2,4-cyclodiphosphate + H+ => 1-hydroxy-2-methyl-2-(E)-butenyl 4-diphosphate + H2O in the cytosol. 2C-methyl-D-erythritol 2,4 cyclodiphosphate dehydratase, encoded by WP_077994043.1.

Photosynthesis
- H+ + Nicotinamide adenine dinucleotide phosphate - reduced + 0.5 O2 => H2O + Nicotinamide adenine dinucleotide phosphate in the cytosol. Mehler reaction (EC 1.6.3.2), encoded by WP_077991481.1.

1 2 Propanediol Catabolism
- Coenzyme A + Nicotinamide adenine dinucleotide + Propanal <=> H+ + Nicotinamide adenine dinucleotide - reduced + Propanoyl-CoA in the cytosol. Methylmalonate-semialdehyde dehydrogenase (propanol) (EC 1.2.1.87), encoded by WP_077990794.1.

Inositol Metabolism
- Coenzyme A + Malonate semialdehyde + Nicotinamide adenine dinucleotide => Acetyl-CoA + CO2 + Nicotinamide adenine dinucleotide - reduced in the cytosol. Methylmalonate-semialdehyde dehydrogenase (malonic semialdehyde) (EC 1.2.1.27), encoded by WP_077990794.1.

Nicotinate and nicotinamide metabolism
- H+ + Nicotinate + 5-Phospho-alpha-D-ribose 1-diphosphate => Nicotinate D-ribonucleotide + Diphosphate in the cytosol. NAPRTase (EC 2.4.2.11), encoded by WP_077990519.1.

Other
- H+ + Ammonia <=> Ammonium in the cytosol. Ammomnium proton dissociation, spontaneous (no gene).

Biomass and maintenance functions
- ATP + H2O => ADP + H+ + Phosphate in the cytosol. Nucleoside-triphosphatase (ATP) (EC 3.6.4.9), encoded by WP_077990293.1 or WP_077993960.1.
- ATP + H2O => ADP + H+ + Phosphate in the cytosol. ATP maintenance requirement (EC 3.6.1.15, 3.6.1.3, 3.6.1.5), spontaneous (no gene).

Gluconeogenesis
- H+ + Pyruvate + Lipoamide => CO2 + S-Acetyldihydrolipoamide in the cytosol. Pyruvate dehydrogenase (lipoamide) (EC 1.2.4.1), encoded by WP_077991820.1.
- Coenzyme A + S-Acetyldihydrolipoamide <=> Acetyl-CoA + Dihydrolipoamide in the cytosol. Pyruvate dehydrogenase (dihydrolipoamide) reversible (EC 2.3.1.12), no gene assigned.

Phenylalanine metabolism
- H2 + O2 + Phenylacetyl-CoA => 1,2-Dihydroxy-1,2-dihydrophenylacetyl-CoA in the cytosol. Phenylacetyl-CoA oxygenase/reductase, encoded by WP_077992662.1 and WP_077992665.1 and WP_077992667.1 and WP_077992669.1 and WP_077992670.1.

Respiration
- ATP + Diphosphate => ADP + Inorganic triphosphate in the cytosol. Polyphosphate kinase, encoded by WP_077990424.1 or WP_077992207.1.
- ATP + Phosphate => ADP + Diphosphate in the cytosol. Polyphosphate kinase, encoded by WP_077990424.1.

Vitamin B6 metabolism
- O2 + Pyridoxine => Hydrogen peroxide + Pyridoxal in the cytosol. Pyridoxine oxidase (EC 1.4.3.5), encoded by WP_077991406.1.

Pyridoxine Metabolism
- 2 Hydrogen peroxide + Pyridoxamine => 2 H2O + Ammonium + 0.5 O2 + Pyridoxal in the cytosol. Pyridoxal oxidase (EC 1.4.3.5), encoded by WP_077991406.1.

Oxidoreduction of electron transfer metabolites
- H+ + Nicotinamide adenine dinucleotide phosphate - reduced + Succinyl-CoA <=> Coenzyme A + Nicotinamide adenine dinucleotide phosphate + Succinic semialdehyde in the cytosol. Succinyl-coA reductase (NADPH) (EC 1.2.1.76), encoded by WP_077992887.1.

Cofactor and Prosthetic Group Metabolism
- Hydrogen peroxide + Reduced thioredoxin => 2 H2O + Oxidized thioredoxin in the cytosol. Hydrogen peroxide reductase (thioredoxin) (EC 1.11.1.16), encoded by (WP_077990394.1 and WP_077994535.1) or (WP_077993753.1 and WP_077994535.1).

ATP-driven transport
- ATP [cytosol] + H2O [cytosol] + L-Threonine [extracellular space] => ADP [cytosol] + H+ [cytosol] + Phosphate [cytosol] + L-Threonine [cytosol]. L-threonine transport via ABC system, encoded by (WP_077992290.1 and WP_077994054.1 and WP_077994055.1 and WP_077994057.1 and WP_077994059.1) or (WP_077992337.1 and WP_077992338.1 and WP_077992340.1 and WP_077992342.1 and WP_077992343.1).

Thiamine metabolism
- H2O + Thiamin => 4-Amino-5-hydroxymethyl-2-methylpyrimidine + 4-Methyl-5-(2-hydroxyethyl)-thiazole + H+ in the cytosol. Thiaminase (EC 3.5.99.2), encoded by WP_077990308.1.

Tryptophan metabolism
- 2-Oxoglutarate + L-Tryptophan <=> L-Glutamate + Indolepyruvate in the cytosol. Tryptophan transaminase (EC 2.6.1.27), encoded by WP_075915104.1.

Sulfur metabolism
- 2 Reduced glutathione + Thiosulfate <=> Oxidized glutathione + Hydrogen sulfide + Sulfite in the cytosol. Thiosulfate Reductase (EC 2.8.1.3), no gene assigned.

UREA CYCLE
- 2 H+ + H2O + Urea => CO2 + 2 Ammonium in the cytosol. Urease (EC 3.5.1.5), encoded by WP_077993865.1 and WP_077993868.1 and WP_077994685.1.